Coenzyme metabolism > iron-sulfur cluster assembly machinery > plastidial SUF system > transfer phase > scaffold protein (SUF-A)
Ananas comosus, MapMan bin assignment (PLAZA 5.0)

Identifier: 7.11.1.2.1
Parent bin: Coenzyme metabolism > iron-sulfur cluster assembly machinery > plastidial SUF system > transfer phase

Genes assigned to this bin (2):
- Aco026086
- Aco014374
